Flavobacterium_frigidarium_S12_bc09_testmultiplegenomes (TheMEMOLab/SalmonMicrobialGenomeAtlas_SMGA): genome-scale metabolic model of Flavobacterium frigidarium
File Flavobacterium_frigidarium_S12_bc09_testmultiplegenomes.mat in the GitHub repository TheMEMOLab/SalmonMicrobialGenomeAtlas_SMGA.

The model has 1129 reactions, 1072 metabolites and 742 genes. Metabolites by compartment: cytosol 998, extracellular space 74.
The model file names no subsystems; reactions are grouped by the subsystem or pathway that their identifiers have in BiGG, VMH, KEGG or MetaCyc, so a group may be only a fragment of its pathway.

Subsystems (reactions, genes):
- Reactions with no subsystem: 266, 206
- Transport: 84, 77
- Exchange/demand reaction: 72, 0
- Purine metabolism: 65, 46
- Pyrimidine metabolism: 54, 32
- Fatty acid biosynthesis: 34, 19
- Glycine, serine and threonine metabolism: 23, 30
- Porphyrin and chlorophyll metabolism: 20, 12
- Arginine and proline metabolism: 19, 21
- Valine, leucine and isoleucine degradation: 19, 15
- Phenylalanine, tyrosine and tryptophan biosynthesis: 18, 16
- Fatty acid elongation: 18, 5
- Lipopolysaccharide biosynthesis: 18, 15
- Glycolysis / Gluconeogenesis: 17, 27
- Alanine, aspartate and glutamate metabolism: 17, 28
- Cysteine and methionine metabolism: 16, 20
- Ubiquinone and other terpenoid-quinone biosynthesis: 16, 11
- Folate biosynthesis: 15, 18
- Histidine metabolism: 15, 14
- Pantothenate and CoA biosynthesis: 14, 9
- Lysine biosynthesis: 13, 10
- Citrate cycle (TCA cycle): 12, 11
- Valine, leucine and isoleucine biosynthesis: 12, 11
- Fatty Acid Degradation: 11, 9
- Pentose phosphate pathway: 11, 11
- Nicotinate and nicotinamide metabolism: 10, 11
- Terpenoid backbone biosynthesis: 10, 6
- Amino sugar and nucleotide sugar metabolism: 9, 9
- Riboflavin metabolism: 9, 6
- Fructose and mannose metabolism: 9, 10
- Vitamin B6 metabolism: 8, 6
- Phenylalanine metabolism: 8, 11
- Thiamine metabolism: 8, 7
- One carbon pool by folate: 8, 6
- biotin biosynthesis I: 8, 9
- Starch and sucrose metabolism: 7, 8
- Tryptophan metabolism: 7, 5
- Glyoxylate and dicarboxylate metabolism: 6, 9
- Peptidoglycan biosynthesis: 6, 6
- molybdenum cofactor biosynthesis: 6, 6
- Pyruvate metabolism: 5, 6
- Galactose metabolism: 5, 8
- Glycerophospholipid metabolism: 5, 6
- Propanoate metabolism: 5, 7
- Biotin metabolism: 5, 4
- Exchange and demand reactions: 4, 0
- Nitrogen metabolism: 4, 7
- Methane metabolism: 4, 4
- Carotenoid biosynthesis: 4, 2
- Streptomycin biosynthesis: 4, 7
- D-Glutamine and D-glutamate metabolism: 3, 3
- Glutathione metabolism: 3, 6
- superpathway of chorismate metabolism: 3, 4
- beta-Alanine metabolism: 3, 4
- Glycerolipid metabolism: 3, 4
- Lysine degradation: 3, 2
- Benzoate degradation: 3, 5
- Taurine and hypotaurine metabolism: 2, 2
- Pentose and glucuronate interconversions: 2, 2
- D-Alanine metabolism: 2, 4
- Synthesis and degradation of ketone bodies: 2, 3
- Carbon fixation in photosynthetic organisms: 2, 3
- Butanoate metabolism: 2, 2
- Tyrosine metabolism: 2, 3
- Aminobenzoate degradation: 2, 2
- adenosylcobalamin biosynthesis II (aerobic): 2, 2
- long-chain fatty acid activation: 2, 1
- Lipid A-core biosynthesis (E. coli K-12): 2, 0
- aerobic respiration I (cytochrome c): 2, 7
- thiazole biosynthesis II (aerobic bacteria): 2, 2
- bis(guanylyl molybdenum cofactor) biosynthesis: 2, 1
- (aminomethyl)phosphonate degradation: 1, 1
- iron reduction and absorption: 1, 0
- pyruvate fermentation to acetate and lactate I: 1, 5
- superoxide radicals degradation: 1, 3
- trehalose biosynthesis I: 1, 1
- Carbon fixation pathways in prokaryotes: 1, 1
- superpathway of (Kdo)2-lipid A biosynthesis: 1, 1
- Flavonoid biosynthesis: 1, 1
- sedoheptulose bisphosphate bypass: 1, 2
- L-lysine biosynthesis I: 1, 1
- phenylmercury acetate degradation: 1, 1
- Biosynthesis of siderophore group nonribosomal peptides: 1, 1
- Caprolactam degradation: 1, 1
- Cyanoamino acid metabolism: 1, 1
- Styrene degradation: 1, 1
- rubber biosynthesis: 1, 1
- poly(ribitol phosphate) wall teichoic acid biosynthesis I (B. subtilis): 1, 2
- Sulfur metabolism: 1, 5
- glycerol degradation I: 1, 1
- vancomycin resistance I: 1, 1
- Geraniol degradation: 1, 1
- 9-decynoate biosynthesis: 1, 2
- muropeptide degradation: 1, 1
- ATP biosynthesis: 1, 8
- superpathway of histidine, purine, and pyrimidine biosynthesis: 1, 1
- superpathway of methylglyoxal degradation: 1, 1
- TCA cycle VII (acetate-producers): 1, 1
- pyruvate to cytochrome bo oxidase electron transfer: 1, 1
- spermine and spermidine degradation I: 1, 1
- thiamine diphosphate biosynthesis I (E. coli): 1, 2
- lipoate biosynthesis and incorporation III (Bacillus): 1, 1
- L-lysine degradation VII: 1, 0
- guanylyl molybdenum cofactor biosynthesis: 1, 1
- cytidylyl molybdenum cofactor biosynthesis: 1, 1
- biotin biosynthesis II: 1, 1
- thiazole biosynthesis I (facultative anaerobic bacteria): 1, 1
- methanogenesis from H2 and CO2: 1, 1

Biomass reaction GramNegativeBiomass auto biomass: 40.1102 ATP + 35.5403 H2O + 0.00280616 Thiamine diphosphate + 0.00280616 Riboflavin + 0.00280616 Nicotinamide adenine dinucleotide + 0.00280616 Fe2+ + 0.00280616 Iron (Fe3+) + 0.00280616 Nicotinamide adenine dinucleotide phosphate + 0.219088 L-Glutamate + 0.219088 L-Glutamine + 0.00280616 Coenzyme A + 0.0908319 UTP + 0.00280616 FMN + 0.00280616 Flavin adenine dinucleotide oxidized + 0.00280616 Pyridoxal 5'-phosphate + 0.127801 L-Methionine + 0.00280616 S-Adenosyl-L-methionine + 0.179456 L-Serine + 0.427934 L-Alanine + 0.00280616 Reduced glutathione + 0.00280616 Protoheme + 0.135407 GTP + 0.200831 L-Aspartate + 0.50987 Glycine + 0.00280616 UDP-N-acetyl-D-glucosamine + 0.285438 L-Lysine + 0.200831 L-Asparagine + 0.0841036 CTP + 0.00280616 Sulfate + 0.246697 L-Arginine + 0.0472019 L-Tryptophan + 0.154519 L-Phenylalanine + 0.120677 L-Tyrosine + 0.0761465 L-Cysteine + 0.00280616 5,6,7,8-Tetrahydrofolate + 0.00280616 10-Formyltetrahydrofolate + 0.00280616 5-Methyltetrahydrofolate + 0.00280616 Biotin + 0.375389 L-Leucine + 0.0210866 DATP + 0.00280616 Putrescine + 0.0792636 L-Histidine + 0.352233 L-Valine + 0.184355 L-Proline + 0.211073 L-Threonine + 0.00280616 Adenosylcobalamin + 0.0109599 DGTP + 0.00280616 Spermidine + 0.0210866 DTTP + 0.241799 L-Isoleucine + 0.0109599 DCTP + 0.00280616 Siroheme + 0.0250106 Undecaprenyl diphosphate + 0.00280616 Potassium + 0.00280616 Zinc + 0.00280616 ACP + 0.00280616 Calcium + 0.00280616 Copper + 0.00280616 Magnesium + 0.00280616 Manganese + 0.00280616 Chloride + 0.00280616 Co2+ + 0.00280616 Menaquinone 8 + 0.00280616 Ubiquinone-8 + 0.00280616 2-Demethylmenaquinone 8 + 0.0250106 Core oligosaccharide lipid A + 0.0311453 Phosphatidylglycerol (dioctadecanoyl, n-C18:0) + 0.0311453 Phosphatidylethanolamine (dioctadecanoyl, n-C18:0) + 0.0250106 PGP + 0.0311453 Cardiolipin (tetraoctadecanoyl, n-C18:0) + proteinsynth + dnarep + rnatrans => 40 H+ + 40 ADP + 39.9972 Phosphate + Biomass: total + 0.484611 Diphosphate + 0.00280616 5,6-Dimethylbenzimidazole + 0.00280616 Cobinamide + 0.00280616 Apoprotein + 0.0250106 PGPm1